# DNA replication - Vibrio iocasae
KEGG pathway vic03030
Organism: Vibrio iocasae (Prokaryotes > Bacteria > other Gammaproteobacteria > Vibrio)
Derived from the reference map by orthology, which does not show that the pathway is active here.
Only part of this genome's gene assignments is listed here.
Class: Genetic Information Processing > Replication and repair

Genes
- ligA (SNR28_21675): DNA ligase (NAD+) [K01972; EC 6.5.1.2]
- SNR28_24940: replicative DNA helicase [K02314; EC 5.6.2.3]
- dnaG (SNR28_24120): DNA primase [K02316; EC 2.7.7.101]
- polA (SNR28_09840): DNA polymerase I [K02335; EC 2.7.7.7]
- dnaE (SNR28_22630): DNA polymerase III subunit alpha [K02337; EC 2.7.7.7]
- dnaN (SNR28_09490): DNA polymerase III subunit beta [K02338; EC 2.7.7.7]
- holB (SNR28_14595): DNA polymerase III subunit delta' [K02341; EC 2.7.7.7]
- SNR28_08720: 3'-5' exonuclease [K02342; EC 2.7.7.7]
- SNR28_18825: 3'-5' exonuclease [K02342; EC 2.7.7.7]
- dnaX (SNR28_21380): DNA polymerase III subunit gamma/tau [K02343; EC 2.7.7.7]
- rnhB (SNR28_22635): ribonuclease HII [K03470; EC 3.1.26.4]
